# Amino acid metabolism > biosynthesis > aspartate family > aspartate-derived amino acids

Organism: Ostreococcus lucimarinus
Source: MapMan bin assignment (Mercator4 X4, Ensembl Plants 39)

Amino acid metabolism > biosynthesis > aspartate family > aspartate-derived amino acids > aspartate kinase (1):
OSTLU_44504

Amino acid metabolism > biosynthesis > aspartate family > aspartate-derived amino acids > aspartate-semialdehyde dehydrogenase (2):
- OSTLU_28856 (predicted protein)
- OSTLU_39516 (predicted protein)

Amino acid metabolism > biosynthesis > aspartate family > aspartate-derived amino acids > lysine (3):
OSTLU_40454 OSTLU_35896 OSTLU_31602

Amino acid metabolism > biosynthesis > aspartate family > aspartate-derived amino acids > bifunctional homoserine dehydrogenase and aspartate kinase (2):
OSTLU_15610 OSTLU_16870

Amino acid metabolism > biosynthesis > aspartate family > aspartate-derived amino acids > methionine (6):
metH CGS1 OSTLU_3520 OSTLU_26221 OSTLU_35743 CBL1

Amino acid metabolism > biosynthesis > aspartate family > aspartate-derived amino acids > threonine (1):
OSTLU_37018

Amino acid metabolism > biosynthesis > aspartate family > aspartate-derived amino acids > isoleucine (7):
OSTLU_30575, OSTLU_31397, OSTLU_33086, OSTLU_34354, OSTLU_39224, OSTLU_44053, OSTLU_51596

Identifier: 4.1.2.2
Parent bin: Amino acid metabolism > biosynthesis > aspartate family
Child terms with annotated genes: Amino acid metabolism > biosynthesis > aspartate family > aspartate-derived amino acids > aspartate kinase (1); Amino acid metabolism > biosynthesis > aspartate family > aspartate-derived amino acids > aspartate-semialdehyde dehydrogenase (2); Amino acid metabolism > biosynthesis > aspartate family > aspartate-derived amino acids > lysine (3); Amino acid metabolism > biosynthesis > aspartate family > aspartate-derived amino acids > bifunctional homoserine dehydrogenase and aspartate kinase (2); Amino acid metabolism > biosynthesis > aspartate family > aspartate-derived amino acids > methionine (6); Amino acid metabolism > biosynthesis > aspartate family > aspartate-derived amino acids > threonine (1); Amino acid metabolism > biosynthesis > aspartate family > aspartate-derived amino acids > isoleucine (7)
